Thiamine diphosphate biosynthesis in Leptospira fainei serovar Hurstbridge str. BUT 6

Class: Cofactor biosynthesis. Proteins placed by automatic annotation (unreviewed entries).

Sub-pathway: thiamine diphosphate from thiamine phosphate
Step 1 of 1: thiamine-phosphate kinase (EC 2.7.4.16). Genes: thiL (LEP1GSC058_1421, S3W8W7)
  thiamine phosphate + ATP = thiamine diphosphate + ADP [RHEA:15913]

Not placed at a step:
Member: phosphomethylpyrimidine synthase (EC 4.1.99.17). Genes: thiC (LEP1GSC058_2563, S3UXL6)
  5-amino-1-(5-phospho-beta-D-ribosyl)imidazole + S-adenosyl-L-methionine = 4-amino-2-methyl-5-(phosphooxymethyl)pyrimidine + CO + 5'-deoxyadenosine + formate + L-methionine + 3 H(+) [RHEA:24840]
Member: thiazole synthase (EC 2.8.1.10). Genes: thiG (LEP1GSC058_1503, S3V0L1)
  [ThiS sulfur-carrier protein]-C-terminal-Gly-aminoethanethioate + 2-iminoacetate + 1-deoxy-D-xylulose 5-phosphate = [ThiS sulfur-carrier protein]-C-terminal Gly-Gly + 2-[(2R,5Z)-2-carboxy-4-methylthiazol-5(2H)-ylidene]ethyl phosphate + 2 H2O + H(+) [RHEA:26297]
